L-methionine biosynthesis via de novo pathway in Neisseria cinerea

Class: Amino-acid biosynthesis. Proteins placed by automatic annotation (unreviewed entries).

Sub-pathway: L-homoserine from L-aspartate
Step 1 of 3: aspartate kinase (EC 2.7.2.4). Genes: I6G28_03650 (A0A7T3BMX9)
  L-aspartate + ATP = 4-phospho-L-aspartate + ADP [RHEA:23776]
Step 2 of 3: aspartate-semialdehyde dehydrogenase (EC 1.2.1.11). Genes: asd (I6G28_01470, A0A7T3BM63)
  L-aspartate 4-semialdehyde + phosphate + NADP(+) = 4-phospho-L-aspartate + NADPH + H(+) [RHEA:24284]

Sub-pathway: O-succinyl-L-homoserine from L-homoserine
Step 1 of 1: homoserine O-succinyltransferase (EC 2.3.1.46). Genes: metXS (I6G28_04180, A0A7T3BN79)
  L-homoserine + succinyl-CoA = O-succinyl-L-homoserine + CoA [RHEA:22008]

Sub-pathway: L-homocysteine from O-succinyl-L-homoserine
Step 1 of 1. Genes: metZ (I6G28_03110, A0A7T3BMQ7)
  O-succinyl-L-homoserine + hydrogen sulfide = L-homocysteine + succinate [RHEA:27826]

Sub-pathway: L-methionine from L-homocysteine (MetE route)
Step 1 of 1: 5-methyltetrahydropteroyltriglutamate--homocysteine S-methyltransferase (EC 2.1.1.14). Genes: metE (I6G28_04205, A0A7T3BNB2)
  5-methyltetrahydropteroyltri-L-glutamate + L-homocysteine = tetrahydropteroyltri-L-glutamate + L-methionine [RHEA:21196]

Not placed at a step:
Other members. Genes: I6G28_04970 (A0A7T3BKA9)
